Organism: Xylaria multiplex. Proteins placed by automatic annotation (unreviewed entries).

Member: glycine hydroxymethyltransferase (EC 2.1.2.1). Genes: GQX73_g5285 (A0A7C8INK7), GQX73_g5753 (A0A7C8N6K9)
  (6R)-5,10-methylene-5,6,7,8-tetrahydrofolate + glycine + H2O = (6S)-5,6,7,8-tetrahydrofolate + L-serine [RHEA:15481]
Member: formate--tetrahydrofolate ligase (EC 6.3.4.3). Genes: GQX73_g198 (A0A7C8NC42)
  (6S)-5,6,7,8-tetrahydrofolate + formate + ATP = (6R)-10-formyltetrahydrofolate + ADP + phosphate [RHEA:20221]
Other members. Genes: GQX73_g6389 (A0A7C8IV51), GQX73_g4176 (A0A7C8MVY8)

Pathway: tetrahydrofolate interconversion (one-carbon metabolism) in Xylaria multiplex.
